Menaquinone biosynthesis in Halobellus ruber

Class: Quinol/quinone metabolism. Proteins placed by automatic annotation (unreviewed entries).

Sub-pathway: menaquinol from 1,4-dihydroxy-2-naphthoate
Step 1 of 2: 1,4-dihydroxy-2-naphthoate polyprenyltransferase (EC 2.5.1.74). Genes: menA (H5V44_07865, A0A7J9SGW6)
  an all-trans-polyprenyl diphosphate + 1,4-dihydroxy-2-naphthoate + H(+) = a 2-demethylmenaquinol + CO2 + diphosphate [RHEA:26478]

Not placed at a step:
Member: o-succinylbenzoate synthase (EC 4.2.1.113). Genes: menC (H5V44_07870, A0A7J9SGW8)
  (1R,6R)-6-hydroxy-2-succinyl-cyclohexa-2,4-diene-1-carboxylate = 2-succinylbenzoate + H2O [RHEA:10196]
Member: o-succinylbenzoate--CoA ligase (EC 6.2.1.26). Genes: menE (H5V44_06700, A0A7J9SJ05)
  2-succinylbenzoate + ATP + CoA = 2-succinylbenzoyl-CoA + AMP + diphosphate [RHEA:17009]
Member: 2-succinyl-5-enolpyruvyl-6-hydroxy-3-cyclohexene-1-carboxylic-acid synthase (EC 2.2.1.9). Genes: menD (H5V44_07855, A0A7J9SI81)
  isochorismate + 2-oxoglutarate + H(+) = 5-enolpyruvoyl-6-hydroxy-2-succinyl-cyclohex-3-ene-1-carboxylate + CO2 [RHEA:25593]
Member: 1,4-dihydroxy-2-naphthoyl-CoA synthase (EC 4.1.3.36). Genes: menB (H5V44_07860, A0A7J9SIL5)
  2-succinylbenzoyl-CoA + H(+) = 1,4-dihydroxy-2-naphthoyl-CoA + H2O [RHEA:26562]
